A KEGG organism pathway
Organism: Mucilaginibacter celer (Prokaryotes > Bacteria > Bacteroidota > Mucilaginibacter)
Derived from the reference map by orthology, which does not show that the pathway is active here.

[Reactions]
  beta-Alanine <=> 3-Oxopropanoate. beta-Alanine + 2-Oxoglutarate <=> 3-Oxopropanoate + L-Glutamate (R00908, EC 2.6.1.19). Catalysed by 4-aminobutyrate aminotransferase / (S)-3-amino-2-methylpropionate transaminase / 5-aminovalerate transaminase: HYN43_003855, HYN43_003875.
  beta-Alanine => Pantothenate. ATP + (R)-Pantoate + beta-Alanine <=> AMP + Diphosphate + Pantothenate (R02473, EC 6.3.2.1). Catalysed by pantoate--beta-alanine ligase: HYN43_021560.
  L-Aspartate => beta-Alanine. L-Aspartate <=> beta-Alanine + CO2 (R00489, EC 4.1.1.11). Catalysed by aspartate 1-decarboxylase: HYN43_021555.
  3-Aminopropanal => beta-Alanine. 3-Aminopropanal + NAD+ + H2O <=> beta-Alanine + NADH + H+ (R00904, EC 1.2.1.3). Catalysed by aldehyde dehydrogenase (NAD+): HYN43_003120, HYN43_008665.
  4-Aminobutyraldehyde => 4-Aminobutanoate. 4-Aminobutyraldehyde + NAD+ + H2O <=> 4-Aminobutanoate + NADH + H+ (R02549, EC 1.2.1.3). Catalysed by aldehyde dehydrogenase (NAD+): HYN43_003120, HYN43_008665.
  1,3-Diaminopropane => 3-Aminopropanal. 1,3-Diaminopropane + Oxygen + H2O <=> 3-Aminopropanal + Ammonia + Hydrogen peroxide (R03139, EC 1.4.3.21). Catalysed by primary-amine oxidase: HYN43_010485.

The pathway described above: beta-Alanine metabolism - Mucilaginibacter celer
KEGG pathway muh00410
Class: Metabolism > Metabolism of other amino acids
